Glyoxylate and dicarboxylate metabolism in Geobacillus subterraneus
Subsystem of KBase model GCF_001618685.1, a genome-scale metabolic model of Geobacillus subterraneus. It holds 15 reactions and 21 genes.
The model file names no subsystems; reactions are grouped by the subsystem or pathway that their identifiers have in BiGG, VMH, KEGG or MetaCyc, so a group may be only a fragment of its pathway.

1. (3R)-3-Hydroxybutanoyl-CoA hydro-lyase, EC 4.2.1.55
   (R)-3-Hydroxybutanoyl-CoA <=> H2O + Crotonyl-CoA  (cytosol)
   Genes: GS3922_RS09255

2. (R)-Glycerate:NAD+ oxidoreductase, EC 1.1.1.60
   NAD + Glycerate <=> NADH + H+ + Tartronate semialdehyde  (cytosol)
   Genes: GS3922_RS08905 and GS3922_RS11355

3. hydroxypyruvate aldose-ketose-isomerase, EC 5.3.1.22
   Hydroxypyruvate <=> Tartronate semialdehyde  (cytosol)
   Genes: GS3922_RS08910

4. (R)-Glycerate:NADP+ oxidoreductase, EC 1.1.1.60
   NADP + Glycerate <=> NADPH + H+ + Tartronate semialdehyde  (cytosol)
   Genes: GS3922_RS08905 and GS3922_RS11355

5. isocitrate glyoxylate-lyase (succinate-forming), EC 4.1.3.1
   Isocitrate <=> Succinate + Glyoxalate  (cytosol)
   Genes: GS3922_RS12635

6. Glycolate:NADP+ oxidoreductase, EC 1.1.1.26, 1.1.1.79
   NADP + Glycolate <=> NADPH + Glyoxalate + H+  (cytosol)
   Genes: GS3922_RS01370

7. Glycolate:NAD+ oxidoreductase, EC 1.1.1.26, 1.1.1.29, 1.1.99.14
   NAD + Glycolate <=> NADH + Glyoxalate + H+  (cytosol)
   Genes: GS3922_RS01370

8. aldehyde dehydrogenase (glyoxylate, NAD)
   H2O + NAD + Glyoxalate <=> NADH + 2 H+ + Oxalate  (cytosol)
   Genes: GS3922_RS02390 and GS3922_RS07680 and GS3922_RS14685 and GS3922_RS00270 and GS3922_RS07685

9. hydrogen-peroxide:hydrogen-peroxide oxidoreductase, EC 1.11.1.21, 1.11.1.6
   2 H2O2 => 2 H2O + O2  (cytosol)
   Genes: GS3922_RS08050

10. tartrate dehydrogenase, EC 1.1.1.93
   NAD + Tartrate <=> NADH + H+ + Oxaloglycolate  (cytosol)
   Genes: GS3922_RS16035

11. meso-Tartaric acid:NAD+ oxidoreductase, EC 1.1.1.93
   NAD + meso-Tartrate <=> NADH + H+ + Oxaloglycolate  (cytosol)
   Genes: GS3922_RS16035

12. 10-Formyltetrahydrofolate amidohydrolase, EC 3.5.1.10
   H2O + 10-Formyltetrahydrofolate => Formate + H+ + Tetrahydrofolate  (cytosol)
   Genes: GS3922_RS07860

13. Formate:NAD+ oxidoreductase, EC 1.17.1.9, 1.2.1.2
   NAD + Formate => NADH + CO2  (cytosol)
   Genes: GS3922_RS13390 or (GS3922_RS08040 and GS3922_RS15830 and GS3922_RS15835) or GS3922_RS13380

14. glycolaldehyde:NAD+ oxidoreductase, EC 1.2.1.21
   H2O + NAD + Glycolaldehyde => NADH + 2 H+ + Glycolate  (cytosol)

15. Glycolate:oxygen 2-oxidoreductase, EC 1.1.3.15
   O2 + Glycolate => H2O2 + Glyoxalate  (cytosol)
   Genes: GS3922_RS13665 and GS3922_RS08890

Genes: GS3922_RS09255, GS3922_RS08905, GS3922_RS11355, GS3922_RS12635, GS3922_RS01370, GS3922_RS08910, GS3922_RS02390, GS3922_RS07680, GS3922_RS14685, GS3922_RS00270, GS3922_RS07685, GS3922_RS08050, GS3922_RS16035, GS3922_RS13665, GS3922_RS08890, GS3922_RS07860, GS3922_RS13390, GS3922_RS08040, GS3922_RS15830, GS3922_RS15835, GS3922_RS13380